Organism: Lacunisphaera limnophila. Proteins placed by automatic annotation (unreviewed entries).

Sub-pathway: FAD from FMN
Step 1 of 1: FAD synthase (EC 2.7.7.2); riboflavin kinase (EC 2.7.1.26). Genes: ribF (Verru16b_00015, A0A1I7PHA5)
  FMN + ATP + H(+) = FAD + diphosphate [RHEA:17237]
  riboflavin + ATP = FMN + ADP + H(+) [RHEA:14357]

Pathway: FAD biosynthesis (cofactor biosynthesis) in Lacunisphaera limnophila.
